Pathway: D-Amino acid metabolism - Candidatus Amoebophilus asiaticus
KEGG pathway aas00470
Organism: Candidatus Amoebophilus asiaticus (Prokaryotes > Bacteria > Bacteroidota > Amoebophilus)
Derived from the reference map by orthology, which does not show that the pathway is active here.
Class: Metabolism > Metabolism of other amino acids

Reactions:
  D-Alanine => D-Alanyl-D-alanine. ATP + 2 D-Alanine <=> ADP + Orthophosphate + D-Alanyl-D-alanine (R01150, EC 6.3.2.4). Catalysed by D-alanine-D-alanine ligase: Aasi_0291, Aasi_1367.
  D-Glutamate => UDP-N-acetylmuramoyl-L-alanyl-D-glutamate. ATP + UDP-N-acetylmuramoyl-L-alanine + D-Glutamate <=> ADP + Orthophosphate + UDP-N-acetylmuramoyl-L-alanyl-D-glutamate (R02783, EC 6.3.2.9). Catalysed by UDP-N-acetylmuramoylalanine--D-glutamate ligase: Aasi_0816.
  L-Glutamate <=> D-Glutamate (R00260, EC 5.1.1.3). Catalysed by glutamate racemase: Aasi_0473.
  LL-2,6-Diaminoheptanedioate <=> meso-2,6-Diaminoheptanedioate (R02735, EC 5.1.1.7). Catalysed by diaminopimelate epimerase: Aasi_0805.
